# Vesicle trafficking > post-Golgi trafficking > vesicle tethering > HOPS/CORVET tethering complexes > component VPS18

Organism: Oryza sativa ssp. japonica
Source: MapMan bin assignment (PLAZA 5.0)

Genes assigned to this bin (1):
- LOC4344807 (vacuolar sorting protein 18)

Identifier: 22.3.4.9.3
Parent bin: Vesicle trafficking > post-Golgi trafficking > vesicle tethering > HOPS/CORVET tethering complexes
